A KEGG organism pathway
Organism: Caldibacillus thermoamylovorans (Prokaryotes > Bacteria > Bacilli > Caldibacillus)
Derived from the reference map by orthology, which does not show that the pathway is active here.

[Genes]
- CQJ30_03100: D-alanine--D-alanine ligase [K01921; EC 6.3.2.4]
- CQJ30_03610: alanine racemase [K01775; EC 5.1.1.1]
- CQJ30_03105: UDP-N-acetylmuramoyl-tripeptide--D-alanyl-D-alanine ligase [K01929; EC 6.3.2.10]
- CQJ30_07805: phospho-N-acetylmuramoyl-pentapeptide-transferase [K01000; EC 2.7.8.13]
- murG (CQJ30_07820): undecaprenyldiphospho-muramoylpentapeptide beta-N-acetylglucosaminyltransferase [K02563; EC 2.4.1.227]
- CQJ30_10575: peptidase M15 [K07260; EC 3.4.17.14]

Name of this pathway: Vancomycin resistance - Caldibacillus thermoamylovorans
KEGG pathway bthv01502
Class: Human Diseases > Drug resistance: antimicrobial

Vancomycin (VCM) is a glycopeptide antibiotic agent that inhibits the synthesis of peptidolgycan in the production of bacterial cell walls. It is active in most Gram-positive bacteria and acts by binding to the D-Ala-D-Ala C-terminus of pentapeptide, thus blocking the addition of subunits to the peptidoglycan backbone. The resistance to VCM was first described among enterococci in the late 1980s in Europe. Subsequently, vancomycin-resistant enteococci (VRE) have been observed in many countries. The genes encoding resistance are carried on plasmids that can tranfer themselves from cell to cell and on tranponsons that can jump from plamids to the chromosome. Up to now, at least six resistance operon types are characterized, namely VanA, VanB, VanC, VanD, VanE and VanG. The VanA and VanB operons are detected on plasmids or in the chromosome, whereas the rest are found in the chromosome. In addition, Streptomyces, which is non-pathogenic, non-glycopeptide-producing actinomycete, also shows high-level resistance to VCM. In Streptomyces, novel genes (vanK and vanJ) are characterized with no counterparts found in the resistance clusters of pathogenic bacteria. The expression of vancomycin resistance pathway is induced by the VanS-VanR two component system, and D-Ala-D-Lac or D-Ala-D-Ser dipsipeptides are formed in place of D-Ala-D-Ala dipeptide. Thus, VCM cannot bind to pentadepsipeptide[D-Lac] or pentadepsipeptide[D-Ser]. The D-Ala-D-Lac variation shows high levels of resistance to VCM, especially in VanA type, wheras the D-Ala-D-Ser variation shows low levels of resistance. The modified pepidoglycan can interact with cross-linking enzymes (PBPs), thus cell wall is successfully formed.
